MapMan bin: RNA biosynthesis > transcriptional regulation > GRF-GIF transcription factor complex
Species: Capsicum annuum
Database: MapMan bin assignment (PLAZA 5.0)
Identifier: 15.5.50
Parent bin: RNA biosynthesis > transcriptional regulation
Child terms with annotated genes: RNA biosynthesis > transcriptional regulation > GRF-GIF transcription factor complex > component GRF (11); RNA biosynthesis > transcriptional regulation > GRF-GIF transcription factor complex > cofactor component GIF (5)

RNA biosynthesis > transcriptional regulation > GRF-GIF transcription factor complex > component GRF (11):
- CAN.G1039.19
- CAN.G1231.32
- CAN.G1239.15
- CAN.G1269.5
- CAN.G1343.7
- CAN.G137.32
- CAN.G170.8
- CAN.G303.7
- CAN.G567.95
- CAN.G630.25
- CAN.G824.18

RNA biosynthesis > transcriptional regulation > GRF-GIF transcription factor complex > cofactor component GIF (5):
- CAN.G271.5
- CAN.G1256.2
- CAN.G186.69
- CAN.G358.148
- CAN.G1347.6
